Organism: Triticum turgidum
Source: MapMan bin assignment (PLAZA 5.0)

Genes assigned to this bin (2):
- TRITD4Av1G182910
- TRITD4Bv1G022740

MapMan bin: Cell cycle organisation > cell cycle control > cyclin-dependent regulation > cyclin activities > cyclin (CYCH)
Identifier: 13.1.1.1.5
Parent bin: Cell cycle organisation > cell cycle control > cyclin-dependent regulation > cyclin activities
